Biotin biosynthesis in Jatrophihabitans telluris N237

Genome GCF_023516435.1 (Actinomycetota); 5 of 8 orthologous groups present.

- UbiE, Ubiquinone/menaquinone biosynthesis C-methylase UbiE/MenG (COG2226): M6D93_RS02620 (WP_249772752.1, 233 aa), M6D93_RS04755 (WP_249773214.1, 305 aa), M6D93_RS04760 (WP_249773215.1, 357 aa), M6D93_RS05835 (WP_249773423.1, 265 aa), M6D93_RS07870 (WP_249773807.1, 347 aa), M6D93_RS10930 (WP_249769207.1, 206 aa), M6D93_RS11045 (WP_249769230.1, 298 aa), M6D93_RS11790 (WP_249769410.1, 275 aa), M6D93_RS12530 (WP_249769572.1, 270 aa), M6D93_RS12555 (WP_249769577.1, 245 aa), M6D93_RS18470 (WP_249771569.1, 289 aa)
- CypX, Cytochrome P450 (COG2124; EC 1.14.14.46): M6D93_RS06540 (WP_249773555.1, 451 aa), M6D93_RS11120 (WP_249769251.1, 396 aa)
- BioF, 7-keto-8-aminopelargonate synthetase (COG0156; EC 2.3.1.47): M6D93_RS08230 (WP_249773875.1, 392 aa)
- BioA, Adenosylmethionine-8-amino-7-oxononanoate aminotransferase (COG0161; EC 2.6.1.62): M6D93_RS08475 (WP_249773920.1, 473 aa)
- BirA2, Biotin-protein ligase (COG0340; EC 6.3.4.15): M6D93_RS05645 (WP_249773387.1, 287 aa)
Not found in this genome: BioW (COG1424), BioD (COG0132), BioB (COG0502)
